Organism: Deefgea piscis. Proteins placed by automatic annotation (unreviewed entries).

Sub-pathway: L-serine from 3-phospho-D-glycerate
Step 2 of 3: phosphoserine transaminase (EC 2.6.1.52). Genes: serC (HQN60_00780, A0A6M8SJZ5)
  O-phospho-L-serine + 2-oxoglutarate = 3-phosphooxypyruvate + L-glutamate [RHEA:14329]
  4-(phosphooxy)-L-threonine + 2-oxoglutarate = (R)-3-hydroxy-2-oxo-4-phosphooxybutanoate + L-glutamate [RHEA:16573]
Step 3 of 3: phosphoserine phosphatase (EC 3.1.3.3). Genes: serB (HQN60_12810, A0A6M8T0I5)
  O-phospho-D-serine + H2O = D-serine + phosphate [RHEA:24873]
  O-phospho-L-serine + H2O = L-serine + phosphate [RHEA:21208]

Pathway: L-serine biosynthesis (amino-acid biosynthesis) in Deefgea piscis.
